Pathway: Other glycan degradation - Bison bison bison (American bison)
KEGG pathway bbis00511
Organism: Bison bison bison (American bison) (Eukaryotes > Animals > Mammals > Artiodactyla)
The steps and any description are KEGG's general ones. This genome's genes are matched to them by orthology.
Class: Metabolism > Glycan biosynthesis and metabolism

Genes
* NEU1 (104983800): sialidase-1 [K01186; EC 3.2.1.18]
* MAN2C1 (104990974): LOW QUALITY PROTEIN: alpha-mannosidase 2C1 [K01191; EC 3.2.1.24]
* MANBA (104994636): beta-mannosidase [K01192; EC 3.2.1.25]
* GBA1 (104987404): glucosylceramidase [K01201; EC 3.2.1.45]
* FUCA1 (104981112): tissue alpha-L-fucosidase [K01206; EC 3.2.1.51]
* FUCA2 (104997029): plasma alpha-L-fucosidase [K01206; EC 3.2.1.51]
* ENGASE (105000406): cytosolic endo-beta-N-acetylglucosaminidase [K01227; EC 3.2.1.96]
* AGA (104981035): N(4)-(beta-N-acetylglucosaminyl)-L-asparaginase isoform X1 [K01444; EC 3.5.1.26]
* GLB1 (104985424): beta-galactosidase [K12309; EC 3.2.1.23]
* MAN2B1 (104999905): lysosomal alpha-mannosidase [K12311; EC 3.2.1.24]
* 104994294: epididymis-specific alpha-mannosidase-like [K12312; EC 3.2.1.24]
* 104994295: LOW QUALITY PROTEIN: epididymis-specific alpha-mannosidase-like [K12312; EC 3.2.1.24]
* MAN2B2 (104999077): epididymis-specific alpha-mannosidase [K12312; EC 3.2.1.24]
* 104999084: epididymis-specific alpha-mannosidase-like [K12312; EC 3.2.1.24]
* NEU2 (104989527): sialidase-2 [K12357; EC 3.2.1.18]
* NEU3 (104994113): sialidase-3 isoform X1 [K12357; EC 3.2.1.18]
* HEXA (104982066): beta-hexosaminidase subunit alpha [K12373; EC 3.2.1.52]
* 104998398: beta-hexosaminidase subunit beta-like [K12373; EC 3.2.1.52]
* 104998454: beta-hexosaminidase subunit beta-like [K12373; EC 3.2.1.52]
* HEXD (105000461): hexosaminidase D [K14459; EC 3.2.1.52]
* GBA2 (104993013): non-lysosomal glucosylceramidase [K17108; EC 3.2.1.45]
